Molybdopterin biosynthesis in Kocuria subflava

Class: Cofactor biosynthesis. Proteins placed by automatic annotation (unreviewed entries).

Member: molybdopterin molybdotransferase (EC 2.10.1.1). Genes: GTW58_05285 (A0A846TLP2), GTW58_05265 (A0A846TRB3)
  adenylyl-molybdopterin + molybdate = Mo-molybdopterin + AMP + H(+) [RHEA:35047]
Member: GTP 3',8-cyclase (EC 4.1.99.22). Genes: moaA (GTW58_05270, A0A846TR11)
  GTP + AH2 + S-adenosyl-L-methionine = (8S)-3',8-cyclo-7,8-dihydroguanosine 5'-triphosphate + 5'-deoxyadenosine + L-methionine + A + H(+) [RHEA:49576]
Member: cyclic pyranopterin monophosphate synthase (EC 4.6.1.17). Genes: moaC (GTW58_05220, A0A846TR02)
  (8S)-3',8-cyclo-7,8-dihydroguanosine 5'-triphosphate = cyclic pyranopterin phosphate + diphosphate [RHEA:49580]
